Organism: Cenchrus purpureus
Source: MapMan bin assignment (PLAZA 5.0)

Genes assigned to this bin (2):
- GWHGAORA028737
- GWHGAORA057855

MapMan bin: Cell cycle organisation > mitosis and meiosis > meiotic recombination > meiotic double strand break initiation > meiotic topoisomerase-VI complex > accessory component RHL1
Identifier: 13.3.5.2.1.4
Parent bin: Cell cycle organisation > mitosis and meiosis > meiotic recombination > meiotic double strand break initiation > meiotic topoisomerase-VI complex
